C5-Branched dibasic acid metabolism - Vibrio nigripulchritudo
KEGG pathway vni00660
Organism: Vibrio nigripulchritudo (Prokaryotes > Bacteria > other Gammaproteobacteria > Vibrio)
The steps and any description are KEGG's general ones. This genome's genes are matched to them by orthology.
Class: Metabolism > Carbohydrate metabolism

[Isoleucine biosynthesis, pyruvate => 2-oxobutanoate (module M00535, partly present)]
1) Pyruvate => (R)-2-Methylmalate. Reaction R07399. No gene is listed for this step.
2) (R)-2-Methylmalate <=> 2-Methylmaleate. (R)-2-Methylmalate <=> 2-Methylmaleate + H2O (R03896, EC 4.2.1.35). Catalysed by 3-isopropylmalate/(R)-2-methylmalate dehydratase large subunit: leuC (VIBNI_A2910); 3-isopropylmalate/(R)-2-methylmalate dehydratase small subunit: leuD (VIBNI_A2911).
3) 2-Methylmaleate <=> D-erythro-3-Methylmalate. 2-Methylmaleate + H2O <=> D-erythro-3-Methylmalate (R03898, EC 4.2.1.35). Catalysed by 3-isopropylmalate/(R)-2-methylmalate dehydratase large subunit: leuC; 3-isopropylmalate/(R)-2-methylmalate dehydratase small subunit: leuD.
4) D-erythro-3-Methylmalate <=> 2-Oxobutanoate. 2-Oxobutanoate + CO2 + NADH + H+ <=> D-erythro-3-Methylmalate + NAD+ (R00994, EC 1.1.1.85). Catalysed by 3-isopropylmalate dehydrogenase: leuB (VIBNI_A2909).

[Further reactions]
- Pyruvate => (S)-2-Acetolactate. (S)-2-Acetolactate + CO2 <=> 2 Pyruvate (R00226, EC 2.2.1.6). Catalysed by acetolactate synthase I/II/III large subunit: ilvI (VIBNI_A2889), ilvG (VIBNI_A3850); acetolactate synthase I/III small subunit: ilvH (VIBNI_A2888); acetolactate synthase II small subunit: VIBNI_A3851.
- Itaconate <=> Itaconyl-CoA. ATP + Itaconate + CoA <=> ADP + Orthophosphate + Itaconyl-CoA (R02404, EC 6.2.1.5). Catalysed by succinyl-CoA synthetase alpha subunit: sucD (VIBNI_A2560); succinyl-CoA synthetase beta subunit: sucC (VIBNI_A2561).

[Compounds on the reference map, across all species]
Pyruvate; Acetyl-CoA; L-Glutamate; 2-Oxoglutarate; Acetate; Glyoxylate; Propanoyl-CoA; 2-Oxobutanoate; cis-Aconitate; Itaconate; Itaconyl-CoA; 4-Methylene-L-glutamate; (R)-Acetoin; (3S)-Citramalyl-CoA; 4-Methylene-L-glutamine; Mesaconate; 2-Methylmaleate; trans-Aconitate; (R)-2-Methylmalate; (S)-2-Methylmalate; 2-Hydroxyglutarate; Propanoyl phosphate; L-threo-3-Methylaspartate; (S)-2-Acetolactate; L-erythro-3-Methylmalyl-CoA; 2-Methylfumaryl-CoA; L-threo-3-Methylmalate; Methyloxaloacetate; D-threo-3-Methylmalate; D-erythro-3-Methylmalate; Parapyruvate; 4-Hydroxy-4-methylglutamate; 4-Methylene-2-oxoglutarate; 4-Methyl-L-glutamate; 2-Hydroxyparaconate

[Related pathways]
- Glycolysis / Gluconeogenesis; Citrate cycle (TCA cycle); Alanine, aspartate and glutamate metabolism; Valine, leucine and isoleucine biosynthesis; Pyruvate metabolism; Propanoate metabolism; Nicotinate and nicotinamide metabolism
